MapMan bin: Cell wall organisation > hemicellulose > xylan > biosynthesis > xylosyltransferase activities > xylosyltransferase (IRX10)
Species: Solanum lycopersicum
Database: MapMan bin assignment (MapMan store resource 539)
Identifier: 21.2.2.1.3.2
Parent bin: Cell wall organisation > hemicellulose > xylan > biosynthesis > xylosyltransferase activities

Genes assigned to this bin (3):
- LOC101252560 (probable beta-1,4-xylosyltransferase IRX10L)
- LOC101253484 (probable beta-1,4-xylosyltransferase IRX10L)
- LOC101250897 (probable beta-1,4-xylosyltransferase IRX10L)
